MapMan bin: Clade-specific metabolism > Brassicaceae > glucosinolate biosynthesis > methylthioalkylmalate isomerase heterodimer
Species: Aegilops tauschii
Database: MapMan bin assignment (PLAZA 5.0)
Identifier: 30.1.1.3
Parent bin: Clade-specific metabolism > Brassicaceae > glucosinolate biosynthesis
Child terms with annotated genes: Clade-specific metabolism > Brassicaceae > glucosinolate biosynthesis > methylthioalkylmalate isomerase heterodimer > large subunit (1); Clade-specific metabolism > Brassicaceae > glucosinolate biosynthesis > methylthioalkylmalate isomerase heterodimer > small subunit (1)

Clade-specific metabolism > Brassicaceae > glucosinolate biosynthesis > methylthioalkylmalate isomerase heterodimer > large subunit (1):
- AET6Gv20201500

Clade-specific metabolism > Brassicaceae > glucosinolate biosynthesis > methylthioalkylmalate isomerase heterodimer > small subunit (1):
- AET6Gv20634700
